Protoheme biosynthesis in Rhizorhabdus histidinilytica

Class: Porphyrin-containing compound metabolism. Proteins placed by automatic annotation (unreviewed entries).

Sub-pathway: protoheme from protoporphyrin-IX
Step 1 of 1: protoporphyrin ferrochelatase (EC 4.98.1.1); coproporphyrin ferrochelatase (EC 4.99.1.9). Genes: hemH (SAMN06295920_10411, A0A1T5CEJ8)
  heme b + 2 H(+) = protoporphyrin IX + Fe(2+) [RHEA:22584]
  Fe-coproporphyrin III + 2 H(+) = coproporphyrin III + Fe(2+) [RHEA:49572]
